Organism: Brevundimonas halotolerans. Proteins placed by automatic annotation (unreviewed entries).

Member: glycerol-3-phosphate dehydrogenase [NAD(P)(+)] (EC 1.1.1.94); glycerol-3-phosphate dehydrogenase (NAD(+)) (EC 1.1.1.8). Genes: gpsA (FHS65_001122, A0A7W9A385)
  sn-glycerol 3-phosphate + NAD(+) = dihydroxyacetone phosphate + NADH + H(+) [RHEA:11092]
  sn-glycerol 3-phosphate + NADP(+) = dihydroxyacetone phosphate + NADPH + H(+) [RHEA:11096]

Pathway: glycerophospholipid metabolism (membrane lipid metabolism) in Brevundimonas halotolerans.
